A KEGG organism pathway
Organism: Bufo bufo (common toad) (Eukaryotes > Animals > Amphibians > Anura)
Genes are placed on KEGG's reference pathway by orthology. The organism may not use every step.

[Reaction sequence 1 (genes listed for only part of it)]
Step 1: UDP-glucose <=> UDP-glucuronate. UDP-glucose + H2O + 2 NAD+ <=> UDP-glucuronate + 2 NADH + 2 H+ (R00286, EC 1.1.1.22). Catalysed by UDPglucose 6-dehydrogenase: UGDH (120990263).
Step 2: UDP-glucuronate <=> beta-D-Glucuronoside. UDP-glucuronate + ROH <=> UDP + beta-D-Glucuronoside (R01383, EC 2.4.1.17). Catalysed by glucuronosyltransferase: 120989703, 120990958, 121008996.
Step 3: beta-D-Glucuronoside => D-Glucuronate. H2O + beta-D-Glucuronoside <=> D-Glucuronate + Alcohol (R01478, EC 3.2.1.31). Catalysed by beta-glucuronidase: GUSB (120995517); klotho: KL (120996300).
Step 4: D-Glucuronate <=> L-Gulonate. L-Gulonate + NADP+ <=> D-Glucuronate + NADPH + H+ (R01481, EC 1.1.1.2). Catalysed by alcohol dehydrogenase (NADP+): AKR1A1 (120979433).
Step 5: L-Gulonate <=> 3-Dehydro-L-gulonate. L-Gulonate + NAD+ <=> 3-Dehydro-L-gulonate + NADH + H+ (R02640, EC 1.1.1.45). Catalysed by L-gulonate 3-dehydrogenase: CRYL1 (120996355).
Step 6: 3-Dehydro-L-gulonate <=> L-Xylulose. Reaction R01905. No gene is listed for this step.
Step 7: L-Xylulose <=> Xylitol. Xylitol + NADP+ <=> L-Xylulose + NADPH + H+ (R01904, EC 1.1.1.10). Catalysed by L-xylulose reductase: 121003685, 121003691, 121003692, 121003693, 121003694.
Step 8: Xylitol <=> D-Xylulose. Xylitol + NAD+ <=> D-Xylulose + NADH + H+ (R01896, EC 1.1.1.14). Catalysed by L-iditol 2-dehydrogenase: SORD (120985724).
Step 9: D-Xylulose <=> D-Xylulose 5-phosphate. ATP + D-Xylulose <=> ADP + D-Xylulose 5-phosphate (R01639, EC 2.7.1.17). Catalysed by xylulokinase: XYLB (121002675).

[Further reactions]
* D-Glucose 1-phosphate => UDP-glucose. UTP + D-Glucose 1-phosphate <=> Diphosphate + UDP-glucose (R00289, EC 2.7.7.9). Catalysed by UTP--glucose-1-phosphate uridylyltransferase: UGP2 (120999257).
* D-Glucuronate <=> D-Glucuronate 1-phosphate. ATP + D-Glucuronate <=> ADP + D-Glucuronate 1-phosphate (R01476, EC 2.7.1.43). Catalysed by glucuronokinase: 121000734.
* Xylitol <=> D-Xylose. Xylitol + NADP+ <=> D-Xylose + NADPH + H+ (R01431, EC 1.1.1.21). Catalysed by aldehyde reductase: 121005406.
* D-Xylose => D-Xylonolactone. D-Xylose + NADP+ <=> D-Xylonolactone + NADPH + H+ (R01430, EC 1.1.1.179). Catalysed by dihydrodiol dehydrogenase / D-xylose 1-dehydrogenase (NADP): 121001904, 121001919.
* D-Ribulose 5-phosphate <=> D-Xylulose 5-phosphate (R01529, EC 5.1.3.1). Catalysed by ribulose-phosphate 3-epimerase: RPE (121009060).
* D-Ribulose <=> D-Ribulose 5-phosphate. ATP + D-Ribulose <=> ADP + D-Ribulose 5-phosphate (R01526, EC 2.7.1.47). Catalysed by D-ribulokinase: FGGY (120979359).
* L-Arabitol <=> L-Arabinose. L-Arabitol + NAD+ <=> L-Arabinose + NADH + H+ (R01758, EC 1.1.1.21). Catalysed by aldehyde reductase: 121005406.
* L-Arabitol <=> L-Arabinose. L-Arabitol + NADP+ <=> L-Arabinose + NADPH + H+ (R01759, EC 1.1.1.21). Catalysed by aldehyde reductase: 121005406.
* D-Ribitol 5-phosphate <=> CDP-ribitol. CTP + D-Ribitol 5-phosphate <=> Diphosphate + CDP-ribitol (R02921, EC 2.7.7.40). Catalysed by D-ribitol-5-phosphate cytidylyltransferase: CRPPA (121000699).

This pathway is Pentose and glucuronate interconversions - Bufo bufo (common toad).
KEGG pathway bbuf00040
Class: Metabolism > Carbohydrate metabolism

[Modules complete in this genome]
* Ascorbate biosynthesis, animals, glucose-1P => ascorbate (M00129)
* Glucuronate pathway (uronate pathway) (M00014)
